Organism: Streptomyces taklimakanensis. Proteins placed by automatic annotation (unreviewed entries).

Member: phosphatidylglycerol--prolipoprotein diacylglyceryl transferase (EC 2.5.1.145). Genes: lgt (F0L17_05485, A0A6G2B8J9)
  L-cysteinyl-[prolipoprotein] + a 1,2-diacyl-sn-glycero-3-phospho-(1'-sn-glycerol) = an S-1,2-diacyl-sn-glyceryl-L-cysteinyl-[prolipoprotein] + sn-glycerol 1-phosphate + H(+) [RHEA:56712]

Pathway: lipoprotein biosynthesis (diacylglyceryl transfer) (protein modification) in Streptomyces taklimakanensis.
